One subsystem of Pvulpinum (Penicillium-GEMs), a genome-scale metabolic model of Penicillium vulpinum: 4 reactions and 3 genes.
The model file names no subsystems; reactions are grouped by the subsystem or pathway that their identifiers have in BiGG, VMH, KEGG or MetaCyc, so a group may be only a fragment of its pathway.

reaction | equation | compartment | EC | gene rule | PMID
no name ENZRXN-23566 | an [N-terminal E2 ubiquitin-conjugating enzyme]-L-cysteine + an S-ubiquitinyl-[E1 ubiquitin-activating enzyme]-L-cysteine => an [E1 ubiquitin-activating enzyme]-L-cysteine + an S-ubiquitinyl-[an N-terminal E2 ubiquitin-conjugating enzyme]-L-cysteine | CCO-CYTOSOL | - | PENSP8T00000001955 | -
no name ENZRXN-23567 | an N-terminal amino acyl-[protein] + an S-ubiquitinyl-[an N-terminal E2 ubiquitin-conjugating enzyme]-L-cysteine => H+ + an [N-terminal E2 ubiquitin-conjugating enzyme]-L-cysteine + an N-terminal-monoubiquitinyl-[protein] | CCO-CYTOSOL | - | PENSP8T00000001955 | -
no name ENZRXN66-4492 | a [ubiquitin] C-terminal glycine + ATP + an [E1 ubiquitin-activating enzyme]-L-cysteine => diphosphate + AMP + an S-ubiquitinyl-[E1 ubiquitin-activating enzyme]-L-cysteine | CCO-CYTOSOL | - | PENSP8T00000007549 | -
no name ENZRXN-19398 | an S-ubiquitinyl-[E1 ubiquitin-activating enzyme]-L-cysteine + an [E2 ubiquitin-conjugating enzyme]-L-cysteine => an [E1 ubiquitin-activating enzyme]-L-cysteine + an S-ubiquitinyl-[E2 ubiquitin-conjugating enzyme]-L-cysteine | CCO-CYTOSOL | - | PENSP8T00000007964 | -

Genes: PENSP8T00000001955, PENSP8T00000007964, PENSP8T00000007549

Subsystem: protein ubiquitination